Menaquinone biosynthesis in Alpinimonas psychrophila

Class: Quinol/quinone metabolism. Proteins placed by automatic annotation (unreviewed entries).

Sub-pathway: menaquinol from 1,4-dihydroxy-2-naphthoate
Step 1 of 2: 1,4-dihydroxy-2-naphthoate polyprenyltransferase (EC 2.5.1.74). Genes: menA (FB555_001619, A0A7W3JUM4)
  an all-trans-polyprenyl diphosphate + 1,4-dihydroxy-2-naphthoate + H(+) = a 2-demethylmenaquinol + CO2 + diphosphate [RHEA:26478]
Step 2 of 2: demethylmenaquinone methyltransferase (EC 2.1.1.163). Genes: menG (FB555_001614, A0A7W3JUP9)
  a 2-demethylmenaquinol + S-adenosyl-L-methionine = a menaquinol + S-adenosyl-L-homocysteine + H(+) [RHEA:42640]

Not placed at a step:
Member: o-succinylbenzoate synthase (EC 4.2.1.113). Genes: menC (FB555_001622, A0A7W3JUI3)
  (1R,6R)-6-hydroxy-2-succinyl-cyclohexa-2,4-diene-1-carboxylate = 2-succinylbenzoate + H2O [RHEA:10196]
Member: 2-succinyl-5-enolpyruvyl-6-hydroxy-3-cyclohexene-1-carboxylic-acid synthase (EC 2.2.1.9). Genes: menD (FB555_001616, A0A7W3JUT6)
  isochorismate + 2-oxoglutarate + H(+) = 5-enolpyruvoyl-6-hydroxy-2-succinyl-cyclohex-3-ene-1-carboxylate + CO2 [RHEA:25593]
Member: 1,4-dihydroxy-2-naphthoyl-CoA synthase (EC 4.1.3.36). Genes: menB (FB555_001621, A0A7W3JUP7)
  2-succinylbenzoyl-CoA + H(+) = 1,4-dihydroxy-2-naphthoyl-CoA + H2O [RHEA:26562]
